Photosynthesis > photophosphorylation > cyclic electron flow > PGR5-PGRL1 complex > component PGRL1
Glycine max, MapMan bin assignment (PLAZA 5.0)

Identifier: 1.1.6.1.2
Parent bin: Photosynthesis > photophosphorylation > cyclic electron flow > PGR5-PGRL1 complex

Genes assigned to this bin (4):
- Glyma.12G170600
- LOC100784314 (PGR5-like protein 1B, chloroplastic)
- LOC100810598 (PGR5-like protein 1A, chloroplastic)
- LOC100785186 (PGR5-like protein 1A, chloroplastic)
